Lipoprotein biosynthesis (diacylglyceryl transfer) in Roseovarius spongiae

Class: Protein modification. Proteins placed by automatic annotation (unreviewed entries).

Member: phosphatidylglycerol--prolipoprotein diacylglyceryl transferase (EC 2.5.1.145). Genes: lgt (D6850_18920, A0A3A8AQR5), lgt (D6850_00555, A0A3A8AXQ8)
  L-cysteinyl-[prolipoprotein] + a 1,2-diacyl-sn-glycero-3-phospho-(1'-sn-glycerol) = an S-1,2-diacyl-sn-glyceryl-L-cysteinyl-[prolipoprotein] + sn-glycerol 1-phosphate + H(+) [RHEA:56712]
